CRISPR-Cas system in Lapidilactobacillus dextrinicus LH506

Genome GCF_008831385.1 (Bacilli); 8 of 46 orthologous groups present.

- Cas3, CRISPR-Cas type I system-associated endonuclease/helicase Cas3 (COG1203): LH506_RS00595 (WP_057756584.1, 786 aa)
- Cas2, CRISPR/Cas system-associated endoribonuclease Cas2 (COG1343): LH506_RS00565 (WP_057756572.1, 93 aa)
- Cas4, CRISPR/Cas system-associated exonuclease Cas4, RecB family (COG1468): LH506_RS00555 (WP_057756680.1, 163 aa)
- Cas1, CRISPR-Cas system-associated integrase Cas1 (COG1518): LH506_RS00560 (WP_057756570.1, 329 aa)
- Cas6, CRISPR/Cas system endoribonuclease Cas6, RAMP superfamily (COG1583): LH506_RS00570 (WP_057756574.1, 250 aa)
- Cas5, CRISPR/Cas system-associated protein Cas5, RAMP superfamily (COG1688): LH506_RS00590 (WP_057756582.1, 260 aa)
- Cas7, CRISPR-Cas system type I effector complex subunit Cas7,  RAMP superfamily (COG1857): LH506_RS00585 (WP_057756580.1, 296 aa)
- Cas8b2, CRISPR-Cas system type I-B effector complex large subunit Cas8b2 (COG5939): LH506_RS00575 (WP_057756576.1, 459 aa), LH506_RS00580 (WP_057756578.1, 109 aa)
Not found in this genome: Csm5 (COG1332), Cmr4 (COG1336), Csm3 (COG1337), Cas10 (COG1353), Cmr1 (COG1367), Csm2 (COG1421), Csx1 (COG1517), Csm4 (COG1567), Cmr6 (COG1604), Cmr3 (COG1769), Cas3 (COG2254), Cmr5 (COG3337), Csa3 (COG3415), Cas9 (COG3513), Cas7 (COG3649), Csm6 (COG4006), Cas4 (COG4343), Cas6a (COG5551), Cas10d (COG5930), Cas12a (COG5931), Cas3f (COG5932), Cas5f (COG5933), Cas6e (COG5934), Cas6f (COG5935), Cas7f (COG5936), Cas8a4 (COG5937), Cas8b1 (COG5938), Cas8b3 (COG5940), Cas8c (COG5941), Cas8e (COG5942), Cas8f (COG5943), Cas8g1 (COG5944), Csb1gr7 (COG5945), Csb5gr5 (COG5946), Csc1gr5 (COG5947), Csc2gr7 (COG5948), Cse2gr11 (COG5949), Csx10gr5 (COG5950)
